Starch biosynthesis in Cynara cardunculus var. scolymus

Class: Glycan biosynthesis. Proteins placed by automatic annotation (unreviewed entries).

Member: starch synthase (EC 2.4.1.21). Genes: Ccrd_008656 (A0A103XEP0), Ccrd_001159 (A0A103XTW5), Ccrd_020644 (A0A103Y224), Ccrd_011379 (A0A103YJF8), Ccrd_014040 (A0A118K4I8), Ccrd_004260 (A0A124SCG2), Ccrd_018957 (A0A124SFB8), Ccrd_012515 (A0A124SHD0)
  [(1->4)-alpha-D-glucosyl](n) + ADP-alpha-D-glucose = [(1->4)-alpha-D-glucosyl](n+1) + ADP + H(+) [RHEA:18189]
Other members. Genes: Ccrd_025454 (A0A103X5G3), Ccrd_003341 (A0A103XPQ0), Ccrd_005261 (A0A118JUW4)
